Pathway: Cationic antimicrobial peptide (CAMP) resistance - Candidatus Planktophila dulcis
KEGG pathway plak01503
Organism: Candidatus Planktophila dulcis (Prokaryotes > Bacteria > Actinomycetota > Planktophila)
The steps and any description are KEGG's general ones. This genome's genes are matched to them by orthology.
Class: Human Diseases > Drug resistance: antimicrobial

Cationic antimicrobial peptides (CAMPs) play an important role in host defense against microbial infection and are key components of the innate immune response. These are found among all classes of life ranging from prokaryotes to humans. In addition to the natural peptides, thousands of synthetic variants have been produced. CAMPs weaken the integrity of the bacterial inner and outer membranes and subsequently kill bacterial cells. On the other hand, bacteria have developed a number of mechanisms against CAMPs. These resistance mechanisms include decreased affinity to CAMPs by substitution of anionic cell surface constituents with cationic molecules; biosynthesis and crosslinking of cell envelope components; external trapping mechanisms that bind or neutralize the CAMPs by direct secretion of proteins, or the release of CAMPs binding molecules from the host cell surface; membrane efflux pumps; and production of peptidases.

Genes
  A1s21155_06990: N-acetylmuramoyl-L-alanine amidase [K01448; EC 3.5.1.28]
  A1s21155_06850: peptidyl-prolyl cis-trans isomerase A (cyclophilin A) [K03767; EC 5.2.1.8]
